# Folate transport and metabolism - Arcobacter porcinus
KEGG pathway apoc04981
Organism: Arcobacter porcinus (Prokaryotes > Bacteria > Campylobacterota > Arcobacter)
The steps and any description are KEGG's general ones. This genome's genes are matched to them by orthology.
Class: Organismal Systems > Digestive system

Genes:
  fau (APORC_0887): 5-formyltetrahydrofolate cycloligase [K01934; EC 6.3.3.2]
  glyA1 (APORC_0538): serine hydroxymethyltransferase [K00600; EC 2.1.2.1]
  glyA2 (APORC_0715): serine hydroxymethyltransferase [K00600; EC 2.1.2.1]
  metH (APORC_0137): cobalamin-dependent methionine synthase [K00548; EC 2.1.1.13]
